A KEGG organism pathway
Organism: Erwinia sp. E602 (Prokaryotes > Bacteria > Enterobacteria > Erwinia)
Projected from a reference pathway through KEGG orthologs, so not all of it need apply to this organism.

## Reaction sequence 1
1) L-Glutamate => N-Acetyl-L-glutamate. Acetyl-CoA + L-Glutamate <=> CoA + N-Acetyl-L-glutamate (R00259, EC 2.3.1.1). Catalysed by amino-acid N-acetyltransferase: GKQ23_05625.
2) N-Acetyl-L-glutamate => N-Acetyl-L-glutamate 5-phosphate. ATP + N-Acetyl-L-glutamate <=> ADP + N-Acetyl-L-glutamate 5-phosphate (R02649, EC 2.7.2.8). Catalysed by acetylglutamate kinase: argB (GKQ23_22740).
3) N-Acetyl-L-glutamate 5-phosphate => N-Acetyl-L-glutamate 5-semialdehyde. N-Acetyl-L-glutamate 5-semialdehyde + Orthophosphate + NADP+ <=> N-Acetyl-L-glutamate 5-phosphate + NADPH + H+ (R03443, EC 1.2.1.38). Catalysed by N-acetyl-gamma-glutamyl-phosphate reductase: argC (GKQ23_10010).
4) N-Acetyl-L-glutamate 5-semialdehyde => N-Acetylornithine. N-Acetylornithine + 2-Oxoglutarate <=> N-Acetyl-L-glutamate 5-semialdehyde + L-Glutamate (R02283, EC 2.6.1.11). Catalysed by acetylornithine/N-succinyldiaminopimelate aminotransferase: astC (GKQ23_02920).
5) N-Acetylornithine => L-Ornithine. N-Acetylornithine + H2O <=> Acetate + L-Ornithine (R00669, EC 3.5.1.16). Catalysed by acetylornithine deacetylase: argE (GKQ23_22745).

## Reaction sequence 2
1) Carbamoyl phosphate + L-Ornithine => L-Citrulline. Carbamoyl phosphate + L-Ornithine <=> Orthophosphate + L-Citrulline (R01398, EC 2.1.3.3). Catalysed by ornithine carbamoyltransferase: argF (GKQ23_03975).
2) L-Citrulline + L-Aspartate => N-(L-Arginino)succinate. ATP + L-Citrulline + L-Aspartate <=> AMP + Diphosphate + N-(L-Arginino)succinate (R01954, EC 6.3.4.5). Catalysed by argininosuccinate synthase: GKQ23_22735.
3) N-(L-Arginino)succinate => L-Arginine + Fumarate. N-(L-Arginino)succinate <=> Fumarate + L-Arginine (R01086, EC 4.3.2.1). Catalysed by argininosuccinate lyase: argH (GKQ23_22730).

## Reaction sequence 3 (genes listed for only part of it)
1) Ammonia => L-Glutamine. ATP + L-Glutamate + Ammonia <=> ADP + Orthophosphate + L-Glutamine (R00253, EC 6.3.1.2). Catalysed by glutamine synthetase: GKQ23_23285.
2) L-Glutamine => Carbamoyl phosphate. 2 ATP + L-Glutamine + HCO3- + H2O <=> 2 ADP + Orthophosphate + L-Glutamate + Carbamoyl phosphate (R00575, EC 6.3.5.5). Catalysed by carbamoyl-phosphate synthase large subunit: carB (GKQ23_20170); carbamoyl-phosphate synthase small subunit: carA (GKQ23_20175).
3) Carbamoyl phosphate => L-Citrulline. Reaction R01398 (argF), as in step 1 of reaction sequence 2.
4) L-Citrulline => N-(L-Arginino)succinate. Reaction R01954 (GKQ23_22735), as in step 2 of reaction sequence 2.
5) N-(L-Arginino)succinate => L-Arginine. Reaction R01086 (argH), as in step 3 of reaction sequence 2.
6) L-Arginine => CO2 + Ammonia. Reaction R13308. No gene is listed for this step.

## Further reactions
N-Acetyl-L-citrulline => L-Citrulline. N-Acetyl-L-citrulline + H2O <=> Acetate + L-Citrulline (R09107, EC 3.5.1.16). Catalysed by acetylornithine deacetylase: argE.
L-Glutamate <=> Ammonia. L-Glutamate + NAD+ + H2O <=> 2-Oxoglutarate + Ammonia + NADH + H+ (R00243, EC 1.4.1.3). Catalysed by glutamate dehydrogenase (NAD(P)+): GKQ23_11685.
L-Glutamate <=> Ammonia. L-Glutamate + NADP+ + H2O <=> 2-Oxoglutarate + Ammonia + NADPH + H+ (R00248, EC 1.4.1.3, 1.4.1.4). Catalysed by glutamate dehydrogenase (NAD(P)+): GKQ23_11685; glutamate dehydrogenase (NADP+): GKQ23_21795.
L-Glutamine => Ammonia. L-Glutamine + H2O <=> L-Glutamate + Ammonia (R00256, EC 3.5.1.2, 6.3.5.5). Catalysed by glutaminase: glsB (GKQ23_12300); carbamoyl-phosphate synthase large subunit: carB; carbamoyl-phosphate synthase small subunit: carA.
Urea <=> Urea-1-carboxylate. ATP + Urea + HCO3- <=> ADP + Orthophosphate + Urea-1-carboxylate (R00774, EC 6.3.4.6). Catalysed by urea/guanidine carboxylase: uca (GKQ23_18020).
Urea-1-carboxylate => CO2. Urea-1-carboxylate + H2O <=> 2 CO2 + 2 Ammonia (R00005, EC 3.5.1.54). Catalysed by allophanate hydrolase: atzF (GKQ23_18015).
2-Oxoglutarate => L-Glutamate. L-Alanine + 2-Oxoglutarate <=> Pyruvate + L-Glutamate (R00258, EC 2.6.1.2). Catalysed by alanine-synthesizing transaminase: GKQ23_08260.
2-Oxoglutarate => L-Glutamate. L-Aspartate + 2-Oxoglutarate <=> Oxaloacetate + L-Glutamate (R00355, EC 2.6.1.1). Catalysed by aspartate aminotransferase: GKQ23_15025; aspartate aminotransferase: GKQ23_16195.

Name of this pathway: Arginine biosynthesis - Erwinia sp. E602
KEGG pathway erwe00220
Class: Metabolism > Amino acid metabolism

## Modules complete in this genome
Ornithine biosynthesis, glutamate => ornithine (M00028)
Arginine biosynthesis, ornithine => arginine (M00844)
